One subsystem of AGORA2 Ruminococcus flavefaciens FD 1, a genome-scale metabolic model of Ruminococcus flavefaciens FD 1, version 2.01: 11 reactions and 17 genes.

1. Carbamoyl-Phosphate Synthase (Glutamine-Hydrolysing), EC 6.3.5.5
   2 ATP + L-glutamine + Water + Bicarbonate -> 2 ADP + Carbamoyl phosphate + L-glutamate + 2 proton + hydrogenphosphate  (cytosol)
   Genes: 641112.4.2546_1.peg or 641112.4.926_4.peg or 641112.4.927_1.peg

2. aspartate carbamoyltransferase, EC 2.1.3.2
   L-aspartate + Carbamoyl phosphate -> N-Carbamoyl-L-aspartate + proton + hydrogenphosphate  (cytosol)
   Genes: 641112.4.1427_5.peg

3. Dihydroorotase, EC 3.5.2.3
   (S)-dihydroorotate + Water <-> N-Carbamoyl-L-aspartate + proton  (cytosol)
   Genes: 641112.4.924_6.peg

4. CTP Synthase (Glutamine), EC 6.3.4.2
   ATP + L-glutamine + Water + UTP -> ADP + CTP + L-glutamate + 2 proton + hydrogenphosphate  (cytosol)
   Genes: 641112.4.3108_19.peg

5. Orotidine-5-phosphate pyrophosphate phosphoribosyltransferase, EC 2.4.2.10
   Orotate + 5-Phospho-alpha-D-ribose 1-diphosphate -> Orotidine 5-phosphate + Diphosphate  (cytosol)
   Genes: 641112.4.1457_13.peg

6. Orotidine-5-Phosphate Decarboxylase, EC 4.1.1.23
   proton + Orotidine 5-phosphate -> Carbon dioxide + UMP  (cytosol)
   Genes: 641112.4.925_14.peg

7. thymidine kinase GTPThymidine, EC 2.7.1.21
   GTP + Thymidine -> dTMP + GDP + proton  (cytosol)

8. Uridine Kinase (ATP:Uridine), EC 2.7.1.213, 2.7.1.48
   ATP + Uridine -> ADP + proton + UMP  (cytosol)
   Genes: g.2724.peg.1504

9. uridine kinase (GTP:Uridine), EC 2.7.1.48
   GTP + Uridine -> GDP + proton + UMP  (cytosol)
   Genes: g.2724.peg.1504

10. uridine kinase (ITP:Uridine), EC 2.7.1.48
   ITP(3-) + Uridine -> proton + IDP(3-) + UMP  (cytosol)
   Genes: g.2724.peg.1504

11. yUMP synthetase, EC 4.2.1.70
   alpha-D-Ribose 5-phosphate + uracil <-> Water + Pseudouridine 5-phosphate  (cytosol)
   Genes: ((g.2724.peg.3417) and (g.2724.peg.3166)) or ((g.2724.peg.2076 or g.2724.peg.1656 or g.2724.peg.3831) and (g.2724.peg.3160) and (g.2724.peg.2908) and (g.2724.peg.1550))

Subsystem: Pyrimidine synthesis